EMBL GEMs Pseudaminobacter manganicus JH 7: Nucleotides and nucleic acids
Organism: Pseudaminobacter manganicus JH 7
3 reactions and 5 genes.
The model file names no subsystems; reactions are grouped by the subsystem or pathway that their identifiers have in BiGG, VMH, KEGG or MetaCyc, so a group may be only a fragment of its pathway.

1. Phosphoribosylformylglycinamidine synthase, EC 6.3.5.3
   ATP + N2-Formyl-N1-(5-phospho-D-ribosyl)glycinamide + L-Glutamine + H2O -> ADP + 2-(Formamido)-N1-(5-phospho-D-ribosyl)acetamidine + L-Glutamate + 2 H+ + Phosphate  (cytosol)
   Genes: WP_080918642.1 and WP_080918643.1 and WP_080918645.1

2. Phosphoribosylaminoimidazole synthetase, EC 6.3.3.1
   ATP + 2-(Formamido)-N1-(5-phospho-D-ribosyl)acetamidine -> ADP + 5-amino-1-(5-phospho-D-ribosyl)imidazole + H+ + Phosphate  (cytosol)
   Genes: WP_080921938.1

3. Uricase, EC 1.7.3.3
   2 H2O + O2 + Urate -> Allantoin + CO2 + Hydrogen peroxide  (cytosol)
   Genes: WP_080920435.1

Genes: WP_080921938.1, WP_080918642.1, WP_080918643.1, WP_080918645.1, WP_080920435.1